XMP biosynthesis via de novo pathway in Alysiella crassa

Class: Purine metabolism. Proteins placed by automatic annotation (unreviewed entries).

Sub-pathway: XMP from IMP
Step 1 of 1: IMP dehydrogenase (EC 1.1.1.205). Genes: guaB (NCTC10283_00558, A0A376BL24)
  IMP + NAD(+) + H2O = XMP + NADH + H(+) [RHEA:11708]
